A KEGG organism pathway
Organism: Brevundimonas naejangsanensis (Prokaryotes > Bacteria > Alphaproteobacteria > Brevundimonas)
Derived from the reference map by orthology, which does not show that the pathway is active here.

[Genes]
  DA69_00735: 30S ribosomal protein S1 [K02945]
  DA69_03900: 30S ribosomal protein S2 [K02967]
  DA69_07525: 30S ribosomal protein S3 [K02982]
  DA69_09380: 30S ribosomal protein S4 [K02986]
  DA69_07470: 30S ribosomal protein S5 [K02988]
  DA69_06810: 30S ribosomal protein S6 [K02990]
  DA69_07595: 30S ribosomal protein S7 [K02992]
  DA69_07485: 30S ribosomal protein S8 [K02994]
  DA69_03540: 30S ribosomal protein S9 [K02996]
  DA69_07560: 30S ribosomal protein S10 [K02946]
  DA69_07435: 30S ribosomal protein S11 [K02948]
  DA69_07600: 30S ribosomal protein S12 [K02950]
  DA69_07440: 30S ribosomal protein S13 [K02952]
  DA69_07490: 30S ribosomal protein S14 [K02954]
  DA69_12665: 30S ribosomal protein S15 [K02956]
  DA69_12770: 30S ribosomal protein S16 [K02959]
  DA69_07510: 30S ribosomal protein S17 [K02961]
  DA69_06815: 30S ribosomal protein S18 [K02963]
  DA69_07535: 30S ribosomal protein S19 [K02965]
  DA69_13220: 30S ribosomal protein S20 [K02968]
  DA69_08465: 30S ribosomal protein S21 [K02970]
  DA69_07665: 50S ribosomal protein L1 [K02863]
  DA69_07540: 50S ribosomal protein L2 [K02886]
  DA69_07555: 50S ribosomal protein L3 [K02906]
  DA69_07550: 50S ribosomal protein L4 [K02926]
  DA69_07495: 50S ribosomal protein L5 [K02931]
  DA69_07480: 50S ribosomal protein L6 [K02933]
  DA69_07640: 50S ribosomal protein L7/L12 [K02935]
  DA69_06820: 50S ribosomal protein L9 [K02939]
  DA69_07645: 50S ribosomal protein L10 [K02864]
  DA69_07670: 50S ribosomal protein L11 [K02867]
  DA69_03535: 50S ribosomal protein L13 [K02871]
  DA69_07505: 50S ribosomal protein L14 [K02874]
  DA69_07460: 50S ribosomal protein L15 [K02876]
  DA69_07520: 50S ribosomal protein L16 [K02878]
  DA69_07425: 50S ribosomal protein L17 [K02879]
  DA69_07475: 50S ribosomal protein L18 [K02881]
  DA69_10695: 50S ribosomal protein L19 [K02884]
  DA69_13025: 50S ribosomal protein L20 [K02887]
  DA69_00225: 50S ribosomal protein L21 [K02888]
  DA69_07530: 50S ribosomal protein L22 [K02890]
  DA69_07545: 50S ribosomal protein L23 [K02892]
  DA69_07500: 50S ribosomal protein L24 [K02895]
  DA69_07140: 50S ribosomal protein L25/general stress protein Ctc [K02897]
  DA69_00220: 50S ribosomal protein L27 [K02899]
  DA69_09550: 50S ribosomal protein L28 [K02902]
  DA69_07515: 50S ribosomal protein L29 [K02904]
  DA69_07465: 50S ribosomal protein L30 [K02907]
  DA69_08365: 50S ribosomal protein L31 [K02909]
  DA69_05820: 50S ribosomal protein L32 [K02911]
  DA69_02690: 50S ribosomal protein L33 [K02913]
  DA69_13750: 50S ribosomal protein L34 [K02914]
  DA69_13020: 50S ribosomal protein L35 [K02916]
  DA69_08675: 50S ribosomal protein L36 [K02919]
  DA69_01515: hypothetical protein [K02927]
  DA69_01985: 16S ribosomal RNA [K01977]
  DA69_11505: 16S ribosomal RNA [K01977]
  DA69_02000: 23S ribosomal RNA [K01980]
  DA69_11490: 23S ribosomal RNA [K01980]
  rrf (DA69_11485): 5S ribosomal RNA [K01985]
  rrf (DA69_02005): 5S ribosomal RNA [K01985]

Name of this pathway: Ribosome - Brevundimonas naejangsanensis
KEGG pathway bne03010
Class: Genetic Information Processing > Translation
